A KEGG organism pathway
Organism: Paucimonas lemoignei (Prokaryotes > Bacteria > Betaproteobacteria > Paucimonas)
Derived from the reference map by orthology, which does not show that the pathway is active here.

Reaction sequence 1:
1. D-Fructose 6-phosphate <=> D-Mannose 6-phosphate. D-Mannose 6-phosphate <=> D-Fructose 6-phosphate (R00772, EC 5.3.1.8). Catalysed by mannose-1-phosphate guanylyltransferase / mannose-6-phosphate isomerase: algA_1 (NCTC10937_01934), algA_2 (NCTC10937_04294).
2. D-Mannose 6-phosphate <=> D-Mannose 1-phosphate (R01818, EC 5.4.2.8). Catalysed by phosphomannomutase / phosphoglucomutase: algC (NCTC10937_00185).
3. D-Mannose 1-phosphate => GDP-mannose. GTP + D-Mannose 1-phosphate <=> Diphosphate + GDP-mannose (R00885, EC 2.7.7.13). Catalysed by mannose-1-phosphate guanylyltransferase: algA_3 (NCTC10937_04667); mannose-1-phosphate guanylyltransferase / mannose-6-phosphate isomerase: algA_1, algA_2.

Reaction sequence 2:
1. GDP-mannose => GDP-4-dehydro-6-deoxy-D-mannose. GDP-mannose <=> GDP-4-dehydro-6-deoxy-D-mannose + H2O (R00888, EC 4.2.1.47). Catalysed by GDPmannose 4,6-dehydratase: gmd_2 (NCTC10937_04689).
2. GDP-4-dehydro-6-deoxy-D-mannose <=> GDP-6-deoxy-D-mannose. GDP-6-deoxy-D-mannose + NAD+ <=> GDP-4-dehydro-6-deoxy-D-mannose + NADH + H+ (R03397, EC 1.1.1.281). Catalysed by GDP-4-dehydro-6-deoxy-D-mannose reductase: gmd_1 (NCTC10937_04677). Alternatively: GDP-6-deoxy-D-mannose + NADP+ <=> GDP-4-dehydro-6-deoxy-D-mannose + NADPH + H+ (R03399, EC 1.1.1.281). Catalysed by GDP-4-dehydro-6-deoxy-D-mannose reductase: gmd_1.

Further reactions:
  D-Fructose => D-Fructose 6-phosphate. ATP + D-Fructose <=> ADP + D-Fructose 6-phosphate (R00760, EC 2.7.1.4). Catalysed by fructokinase: iolC (NCTC10937_02453).
  D-Fructose 1,6-bisphosphate => D-Fructose 6-phosphate. D-Fructose 1,6-bisphosphate + H2O <=> D-Fructose 6-phosphate + Orthophosphate (R00762, EC 3.1.3.11). Catalysed by fructose-1,6-bisphosphatase I: fbp_1 (NCTC10937_00512).
  D-Fructose 1,6-bisphosphate <=> D-Glyceraldehyde 3-phosphate. D-Fructose 1,6-bisphosphate <=> Glycerone phosphate + D-Glyceraldehyde 3-phosphate (R01068, EC 4.1.2.13). Catalysed by fructose-bisphosphate aldolase, class II: fda (NCTC10937_00409).
  D-Glyceraldehyde 3-phosphate <=> Glycerone phosphate (R01015, EC 5.3.1.1). Catalysed by triosephosphate isomerase (TIM): tpiA (NCTC10937_04518).
  D-Fructose 1-phosphate <=> Glycerone phosphate + D-Glyceraldehyde (R02568, EC 4.1.2.13). Catalysed by fructose-bisphosphate aldolase, class II: fda.
  D-Fructose 1-phosphate => D-Fructose 1,6-bisphosphate. ATP + D-Fructose 1-phosphate <=> ADP + D-Fructose 1,6-bisphosphate (R13203, EC 2.7.1.56). Catalysed by 1-phosphofructokinase: lacC (NCTC10937_00993).
  D-Fructose => D-Fructose 1-phosphate. Protein N(pi)-phospho-L-histidine + D-Fructose <=> Protein histidine + D-Fructose 1-phosphate (R03232, EC 2.7.1.202). Catalysed by fructose PTS system EIIBC or EIIC component: fruA (NCTC10937_00994).
  GDP-mannose => GDP-D-mannuronate. GDP-mannose + H2O + 2 NAD+ <=> GDP-D-mannuronate + 2 NADH + 2 H+ (R00880, EC 1.1.1.132). Catalysed by GDP-mannose 6-dehydrogenase: algD (NCTC10937_04283).
  GDP-D-mannuronate => (beta-D-Mannuronate)n. GDP-D-mannuronate + (beta-D-Mannuronate)n <=> (beta-D-Mannuronate)n + GDP (R08692, EC 2.4.1.33). Catalysed by mannuronan synthase: NCTC10937_04284; mannuronan synthase: NCTC10937_04285.
  (beta-D-Mannuronate)n <=> (Alginate)n (R08693, EC 5.1.3.37). Catalysed by mannuronan 5-epimerase: algG (NCTC10937_04288).
  (Alginate)n <=> Oligouronide with 4-deoxy-alpha-L-erythro-hex-4-enopyranuronosyl group (R03706, EC 4.2.2.3). Catalysed by poly(beta-D-mannuronate) lyase: algL (NCTC10937_04290).
  2-Dehydro-3-deoxy-L-fuconate => 2,4-Diketo-3-deoxy-L-fuconate. 2-Dehydro-3-deoxy-L-fuconate + NAD+ <=> 2,4-Diketo-3-deoxy-L-fuconate + NADH + H+ (R10690, EC 1.1.1.434). Catalysed by 2-dehydro-3-deoxy-L-fuconate 4-dehydrogenase: xecD (NCTC10937_02187).
  Mannitol <=> D-Fructose. Mannitol + NAD+ <=> D-Fructose + NADH + H+ (R00868, EC 1.1.1.67). Catalysed by mannitol 2-dehydrogenase: uxuB_xylB (NCTC10937_02455).
  D-Mannitol 1-phosphate <=> Mannitol. D-Mannitol 1-phosphate + H2O <=> Mannitol + Orthophosphate (R02167, EC 3.1.3.22). Catalysed by mannitol-1-/sugar-/sorbitol-6-phosphatase: yfbT_1 (NCTC10937_01570).

Compounds on the reference map, across all species:
D-Fructose 6-phosphate; D-Fructose; GDP-mannose; Glycerone phosphate; D-Glyceraldehyde 3-phosphate; D-Mannose; (S)-Lactate; L-Sorbose; alpha-D-Glucose; D-Mannose 6-phosphate; GDP-L-fucose; D-Fructose 1,6-bisphosphate; Mannitol; (S)-Lactaldehyde; Mannan; L-Rhamnose; D-Glyceraldehyde; D-Mannose 1-phosphate; D-Mannitol 1-phosphate; beta-D-Fructose 2,6-bisphosphate; D-Sorbitol; L-Rhamnulose; GDP-D-mannuronate; L-Fucose; D-Fructose 1-phosphate; Sorbitol 6-phosphate; L-Fuculose 1-phosphate; L-Rhamnulose 1-phosphate; GDP-4-dehydro-6-deoxy-D-mannose; Fructan; D-Allose; L-Fuconate; L-Fuculose; (Alginate)n; L-Rhamnonate; L-Rhamnofuranose; 1,4-beta-D-Mannan; Sorbose 1-phosphate; D-Allose 6-phosphate; GDP-6-deoxy-D-talose; L-Fucose 1-phosphate; L-Rhamnono-1,4-lactone; GDP-6-deoxy-D-mannose; beta-D-Fructose 2-phosphate; 2-Dehydro-3-deoxy-L-fuconate; 2-Dehydro-3-deoxy-L-rhamnonate; (beta-D-Mannuronate)n; Oligouronide with 4-deoxy-alpha-L-erythro-hex-4-enopyranuronosyl group; ADP-mannose; 2-(alpha-D-Mannosyl)-3-phosphoglycerate; 2-O-(alpha-D-Mannosyl)-D-glycerate; L-Fucono-1,5-lactone; D-Allulose 6-phosphate; 2,4-Diketo-3-deoxy-L-fuconate; beta-L-Fucopyranose

This pathway is Fructose and mannose metabolism - Paucimonas lemoignei.
KEGG pathway plg00051
Class: Metabolism > Carbohydrate metabolism

Modules complete in this genome:
  GDP-Man biosynthesis, Fru-6P => GDP-Man (M01000)
  GDP-D-Rha biosynthesis, GDP-Man => GDP-D-Rha (M01018)

Related pathways:
  Glycolysis / Gluconeogenesis; Galactose metabolism; Ascorbate and aldarate metabolism; Amino sugar and nucleotide sugar metabolism; Pyruvate metabolism
